Coenzyme metabolism > coenzyme A biosynthesis > pantothenate biosynthesis
Oryza sativa ssp. indica, MapMan bin assignment (PLAZA 5.0)

Identifier: 7.4.1
Parent bin: Coenzyme metabolism > coenzyme A biosynthesis
Child terms with annotated genes: Coenzyme metabolism > coenzyme A biosynthesis > pantothenate biosynthesis > ketopantoate hydroxymethyltransferase (2); Coenzyme metabolism > coenzyme A biosynthesis > pantothenate biosynthesis > pantoate:beta-alanine ligase (1)

Coenzyme metabolism > coenzyme A biosynthesis > pantothenate biosynthesis > ketopantoate hydroxymethyltransferase (2):
OsR498G0100459000.01, OsR498G0100459200.01

Coenzyme metabolism > coenzyme A biosynthesis > pantothenate biosynthesis > pantoate:beta-alanine ligase (1):
OsR498G0307376100.01
